Organism: Mus musculus (translated from human by orthology)
Evidence: text mining, prediction, high-throughput screens or automatic expansion of pathway diagrams; not curated as such by hand

Text-mined or predicted regulation:
Transcription factors without a cited paper, each regulates transcription of [this gene product]: Ctcf, Foxa1, Gata2, Stat1, Tfap2c, Tp53 [PAZAR, DoRothEA confidence D]

Target: Fbxw16
Identifier: Q497Z0